DNA replication in Neisseria iguanae

Class: Genetic information processing. Proteins placed by automatic annotation (unreviewed entries).

Member: ribonucleoside-diphosphate reductase (EC 1.17.4.1). Genes: C7N83_09360 (A0A2P7TYW9)
  a 2'-deoxyribonucleoside 5'-diphosphate + [thioredoxin]-disulfide + H2O = a ribonucleoside 5'-diphosphate + [thioredoxin]-dithiol [RHEA:23252]
Other members. Genes: C7N83_09350 (A0A2P7TYW6)
